FAD biosynthesis in Halopenitus malekzadehii

Class: Cofactor biosynthesis. Proteins placed by automatic annotation (unreviewed entries).

Sub-pathway: FAD from FMN
Step 1 of 1: FAD synthase (EC 2.7.7.2). Genes: ribL (SAMN05192561_1011013, A0A1H6IAT8)
  FMN + ATP + H(+) = FAD + diphosphate [RHEA:17237]
